L-serine biosynthesis in Phytohabitans rumicis

Class: Amino-acid biosynthesis. Proteins placed by automatic annotation (unreviewed entries).

Sub-pathway: L-serine from 3-phospho-D-glycerate
Step 1 of 3: phosphoglycerate dehydrogenase (EC 1.1.1.95); 2-oxoglutarate reductase (EC 1.1.1.399). Genes: serA_1 (Prum_003400, A0A6V8KVE8), Prum_028020 (A0A6V8L0N9)
  (2R)-3-phosphoglycerate + NAD(+) = 3-phosphooxypyruvate + NADH + H(+) [RHEA:12641]
  (R)-2-hydroxyglutarate + NAD(+) = 2-oxoglutarate + NADH + H(+) [RHEA:49612]
Step 2 of 3: phosphoserine transaminase (EC 2.6.1.52). Genes: serC (Prum_036720, A0A6V8L3A9)
  O-phospho-L-serine + 2-oxoglutarate = 3-phosphooxypyruvate + L-glutamate [RHEA:14329]
  4-(phosphooxy)-L-threonine + 2-oxoglutarate = (R)-3-hydroxy-2-oxo-4-phosphooxybutanoate + L-glutamate [RHEA:16573]
